Organism: Streptomyces regalis. Proteins placed by automatic annotation (unreviewed entries).

Member: apolipoprotein N-acyltransferase (EC 2.3.1.269). Genes: lnt (ADL12_14325, A0A0X3V9H7), lnt (ADL12_06555, A0A0X3VGH3)
  N-terminal S-1,2-diacyl-sn-glyceryl-L-cysteinyl-[lipoprotein] + a glycerophospholipid = N-acyl-S-1,2-diacyl-sn-glyceryl-L-cysteinyl-[lipoprotein] + a 2-acyl-sn-glycero-3-phospholipid + H(+) [RHEA:48228]

Pathway: lipoprotein biosynthesis (N-acyl transfer) (protein modification) in Streptomyces regalis.
